Organism: Arachis ipaensis
Source: PlantRegMap
Method: promoter scan with the factor's binding motif, no further support

Genes with the motif in their promoter (364):
Araip.067NE, Araip.07WII, Araip.084F0, Araip.0I6KS, Araip.0QE02, Araip.0S5YT, Araip.0U7T7, Araip.0Y7RP, Araip.10Q84, Araip.13ZP3, Araip.15LPC, Araip.1BP5E, Araip.1C4JI, Araip.1GQ6A, Araip.1SQ6T, Araip.1Z1GA, Araip.1ZF0B, Araip.220UP, Araip.22RYA, Araip.23JFN, Araip.25CDV, Araip.2738S, Araip.2986K, Araip.2CB81, Araip.2GH89,
Araip.2Y7ZS, Araip.32E1J, Araip.340VL, Araip.34I60, Araip.365IL, Araip.36WHI, Araip.372Z0, Araip.37CJP, Araip.38QD4, Araip.3CT8T, Araip.3H8P1, Araip.3M2RS, Araip.3P203, Araip.3TF4X, Araip.3U3N5, Araip.425B7, Araip.4332I, Araip.43M64, Araip.44VYU, Araip.47UBC, Araip.48WYY, Araip.49BHY, Araip.4IJ9Q, Araip.4T4UH, Araip.4U3W0,
Araip.4UH7X, Araip.4ZH90, Araip.50WH4, Araip.52T6Q, Araip.531CJ, Araip.545WZ, Araip.54FBG, Araip.56E8T, Araip.57ATY, Araip.57NWY, Araip.58KHM, Araip.599VJ, Araip.5CZ27, Araip.5DE83, Araip.5FU91, Araip.5L0Y4, Araip.5Q7K4, Araip.5W7MZ, Araip.61Y1H, Araip.65GPJ, Araip.661VQ, Araip.663SH, Araip.66BVS, Araip.69PD3, Araip.6B1QX,
Araip.6DU66, Araip.6IS1R, Araip.6L514, Araip.6QJ24, Araip.6QN6H, Araip.6S98A, Araip.6YE4W, Araip.72F7T, Araip.72HM2, Araip.72R5X, Araip.75XZF, Araip.77CDS, Araip.78IBI, Araip.79NN2, Araip.7C183, Araip.7C20W, Araip.7C3BB, Araip.7F9G9, Araip.7JC4X, Araip.7JN11, Araip.7LD9B, Araip.7T4CY, Araip.83KD8, Araip.857GN, Araip.85DUV,
Araip.866IZ, Araip.87DT0, Araip.88THY, Araip.8EF1H, Araip.8PN72, Araip.8U10R, Araip.8VC8X, Araip.8W57D, Araip.8XG4E, Araip.930A9, Araip.9F52R, Araip.9H390, Araip.9K5V6, Araip.9QG70, Araip.9R7P2, Araip.9U1BD, Araip.9X9AL, Araip.A1XK8, Araip.A23N6, Araip.A77LH, Araip.A7TI1, Araip.A9KM0, Araip.AEN7S, Araip.AG0F8, Araip.AMD1M,
Araip.AR1XP, Araip.AZF8B, Araip.B3LWY, Araip.B42VV, Araip.B6BVQ, Araip.BE46A, Araip.BJA2B, Araip.BL85Q, Araip.BN787, Araip.BP9MY, Araip.BTF4S, Araip.BU5J8, Araip.C4QUC, Araip.C6FKE, Araip.C71W6, Araip.CG20G, Araip.DE3GS, Araip.DH2JW, Araip.DXM4X, Araip.DZ8CI, Araip.E31CJ, Araip.EF3MF, Araip.EJ34Y, Araip.EN88B, Araip.EPT93,
Araip.F1Z67, Araip.F2H9Y, Araip.F3YGN, Araip.F47JU, Araip.F9VN3, Araip.FC11X, Araip.FCZ5G, Araip.FMM6X, Araip.FP4H9, Araip.FQV1P, Araip.FSA5T, Araip.FUD07, Araip.FUN7F, Araip.FUR3L, Araip.FUR62, Araip.G11AE, Araip.G4NV2, Araip.GB85H, Araip.GL0PH, Araip.GS257, Araip.H0IA1, Araip.H24W2, Araip.H2VQG, Araip.H3TE7, Araip.H5C9H,
Araip.HF5JQ, Araip.HF7Z2, Araip.HFR7E, Araip.HG7MB, Araip.HKJ1U, Araip.HLB15, Araip.HMN25, Araip.HZ9KC, Araip.I4CAM, Araip.I4I55, Araip.I5C9S, Araip.I6KEH, Araip.I7JKU, Araip.I8RPA, Araip.IE00Z, Araip.IJN9D, Araip.IPE7X, Araip.IPV2S, Araip.IQB8N, Araip.J39B9, Araip.J41VC, Araip.J6Z9J, Araip.J8JRL, Araip.J8WZX, Araip.JA2G4,
Araip.JAU44, Araip.JCX8D, Araip.JE2T8, Araip.JEU5K, Araip.JG6CB, Araip.JIU2X, Araip.JIW1A, Araip.JRR2K, Araip.JWI1I, Araip.JX56Z, Araip.K2GUG, Araip.K3I8J, Araip.K4IN7, Araip.K4U19, Araip.K76YL, Araip.K8H07, Araip.KDA66, Araip.KVK3X, Araip.L4HB6, Araip.L6DBS, Araip.L7EJI, Araip.L7U54, Araip.L9418, Araip.LBP72, Araip.LK7AJ,
Araip.LLN2U, Araip.LT6XQ, Araip.LU396, Araip.M119C, Araip.M1QBQ, Araip.M3PV7, Araip.M8N4Z, Araip.M9WTC, Araip.MC5BF, Araip.MLX7R, Araip.MY0HQ, Araip.N0CLB, Araip.N6YYG, Araip.N8UUW, Araip.N8VG5, Araip.NCC8S, Araip.NF479, Araip.NH0MF, Araip.NI28Z, Araip.NM07X, Araip.NMK61, Araip.NU2XV, Araip.NV4Z5, Araip.NXW1H, Araip.P02AI,
Araip.P0SZ5, Araip.P22I5, Araip.P64B2, Araip.P85BP, Araip.P8LK8, Araip.P9S8U, Araip.P9WCH, Araip.PCU2Z, Araip.PF1GL, Araip.PG8JS, Araip.PM5VR, Araip.PM669, Araip.PRJ1L, Araip.PYL7B, Araip.Q1GLT, Araip.Q3GAG, Araip.Q3UXH, Araip.Q700E, Araip.QB0G5, Araip.QC87Z, Araip.QH04E, Araip.QJ8TK, Araip.QP097, Araip.R9R2F, Araip.RFU26,
Araip.RH70W, Araip.RJL38, Araip.S1G5A, Araip.SAC28, Araip.SD4UW, Araip.SHC5W, Araip.SJR7X, Araip.SS15E, Araip.SS61C, Araip.T1644, Araip.T1FEI, Araip.T21AJ, Araip.T2MUK, Araip.T5KFI, Araip.T6D38, Araip.T7KQ2, Araip.TA0WM, Araip.TA3R1, Araip.TK84U, Araip.TS7A5, Araip.TSK3A, Araip.TWJ7B, Araip.U4I4H, Araip.U91ZC, Araip.UC1DE,
Araip.UDM6V, Araip.UE8MJ, Araip.UG5I7, Araip.UMB1P, Araip.UV7J1, Araip.UWH2N, Araip.V2IDN, Araip.V3I23, Araip.V5LSC, Araip.V6MH5, Araip.V8DKC, Araip.V9Y8M, Araip.VC2I3, Araip.VR4IM, Araip.VZZ1B, Araip.W0T1C, Araip.W1S90, Araip.WG8AY, Araip.WIC8H, Araip.WIR2G, Araip.WT5FY, Araip.WX47X, Araip.X2WI3, Araip.X4U9P, Araip.X5FJ7,
Araip.X6SCF, Araip.X84BS, Araip.X8MMD, Araip.X9M41, Araip.XD9BF, Araip.XF9L3, Araip.XN1E0, Araip.XR239, Araip.XS1F4, Araip.XY266, Araip.Y0KXG, Araip.Y2KG3, Araip.Y2QNB, Araip.Y2T0L, Araip.Y5NPN, Araip.Y5R95, Araip.Y5SE4, Araip.Y9MUN, Araip.YK49R, Araip.YL02L, Araip.YTI2L, Araip.Z3SXM, Araip.Z4GH4, Araip.Z4GMI, Araip.Z5G6Y,
Araip.Z5WQU, Araip.Z6JH3, Araip.Z7RZZ, Araip.Z7ZY4, Araip.Z931C, Araip.ZCD5F, Araip.ZI6PS, Araip.ZJH3Q, Araip.ZKD39, Araip.ZL723, Araip.ZP5QD, Araip.ZS7TB, Araip.ZWQ3R, Araip.ZXQ1T

Regulon: Araip.K2L1V targets
